EMBL GEMs Anaerorhabdus furcosa ATCC 25662: Glycerolipid metabolism
Organism: Anaerorhabdus furcosa ATCC 25662
3 reactions and 3 genes.
The model file names no subsystems; reactions are grouped by the subsystem or pathway that their identifiers have in BiGG, VMH, KEGG or MetaCyc, so a group may be only a fragment of its pathway.

1. Alcohol dehydrogenase  glycerol  NADP (ALCD19y), EC 1.1.1.72
   D-Glyceraldehyde + H+ + NADPH => Glycerol + NADP+  (cytosol)
   Genes: WP_078710839.1

2. Dihydroxyacetone kinase (DHAK), EC 2.7.1.29
   ATP + Dihydroxyacetone => ADP + Dihydroxyacetone phosphate + H+  (cytosol)
   Genes: WP_078711643.1

3. D-Glyceraldehyde dehydrogenase (GLYALDDr), EC 1.2.1.3
   D-Glyceraldehyde + H2O + NAD+ => (R)-Glycerate + 2 H+ + NADH  (cytosol)
   Genes: WP_078712087.1